hexaprenyl diphosphate biosynthesis

Organism: Panicum hallii
Source: PhalliiCyc enzyme list, placed on PMN pathways by enzyme name (computationally predicted pathway/genome database)

Reactions in order:
1. (2E,6E)-farnesyl diphosphate + 3 3-methylbut-3-en-1-yl diphosphate => all-trans-hexaprenyl diphosphate + 3 diphosphate (EC 2.5.1.83; TRANS-PENTAPRENYLTRANSFERASE-RXN)
   enzyme: hexaprenyl-diphosphate synthase, encoded by Pahal.3G165200

Genes (1): Pahal.3G165200

Identifier: HEXPPSYN-PWY
Pathway class: All-trans Polyprenyl Diphosphate Biosynthesis
Linked pathways: (2E,6E)-farnesyl diphosphate -> trans, trans-farnesyl diphosphate biosynthesis -> superpathway of ergosterol biosynthesis I; all-trans-hexaprenyl diphosphate -> ubiquinol-6 biosynthesis from 4-hydroxybenzoate (eukaryotic) -> ubiquinol-6 biosynthesis from 4-aminobenzoate (yeast)
Evidence in the reference record: computational

Summary (from the reference record of this pathway):
In this pathway multiple units of isopentenyl diphosphate (IPP) undergo a series of polymerizations to form a polyisoprenoid chain.

The sequential addition of isoprenyl units to (2E,6E)-farnesyl diphosphate is performed by polyprenyl diphosphate synthase enzymes such as the Escherichia coli enzyme octaprenyl diphosphate synthase.

Additional isoprenoid units are added to a maximal length that is determined by the specific enzyme. Most organisms generate polyprenyl chains of predominantly one length. Once completed, the polyprenyl chain is incorporated into other molecules, such as quinones. The enzyme that attaches the polyprenyl chain to the quinone precursor molecule does not have a preference towards a particular length. Thus, the length of the polyprenyl chain in the mature quinone molecule is determined by the predominant polyprenyl diphosphate synthase enzyme of the organism.

In most organisms there is one type of a predominant quinone, with a specific polyprenyl chain length. However, most organisms also have minor amounts of quinones with a different polyprenyl chain length. Quinones that contain a chain of 6 isoprenyl units are not common in bacteria, although they are quite common in yeast. Among the bacteria whose primary quinone contains a 6-isoprenyl chain are members of the Gram-negative genera Helicobacter pylori [PMID 8674971], Capnocytophaga and Desulfovibrio, as well as some members of the Gram-positive genus Staphylococcus. For a review detailing the polyprenyl chain length distribution in different bacteria, see [PMID 7022156].

In Saccharomyces cerevisiae the initial addition of two isoprenyl units to form (2E,6E)-farnesyl diphosphate is catalyzed by farnesyl diphosphate synthase, encoded by FPP1. An additional unit is added by farnesyltranstransferase (encoded by BTS1), resulting in formation of geranylgeranyl diphosphate. The last enzyme in this pathway is hexaprenyl diphosphate synthase (encoded by COQ1), which adds additional isoprenoid units to a maximal length of 6 units. When yeast COQ1 mutants are complemented with homologs from other organisms, ubiquinone biosynthesis is restored, but the tail lenghth of the quinone depends on the source of the enzyme [PMID 9324242].
